L-ascorbate biosynthesis via UDP-alpha-D-glucuronate pathway in Nyctibius bracteatus

Class: Cofactor biosynthesis. Proteins placed by automatic annotation (unreviewed entries).

Sub-pathway: L-ascorbate from UDP-alpha-D-glucuronate
Step 4 of 4: L-gulonolactone oxidase (EC 1.1.3.8). Genes: Gulo (NYCBRA_R04204, A0A7K8TKB3)
  L-gulono-1,4-lactone + O2 = L-ascorbate + H2O2 + H(+) [RHEA:32363]
